Type III secretion system in Lentibacter algarum SH36

Genome GCF_030159915.1 (Alphaproteobacteria); 2 of 37 orthologous groups present.

- MltE, Lytic murein transglycosylase or regulatory protein (may contain LysM/invasin domain), includes type III secretion system proteins IagB/IpgF/YsaH (COG0741): LentiSH36_RS01395 (WP_245724334.1, 281 aa), LentiSH36_RS03315 (WP_276990182.1, 209 aa), LentiSH36_RS06710 (WP_089890783.1, 197 aa), LentiSH36_RS07115 (WP_089890598.1, 146 aa), LentiSH36_RS13075 (WP_089893713.1, 650 aa)
- SctQ, Flagellar biosynthesis/Type III secretion system protein FliN/YscQ/SpaO/HrcQ, SctQ family (COG1886): LentiSH36_RS14795 (WP_089894401.1, 96 aa)
Not found in this genome: FlgN (COG3418), LcrH (COG6021), LcrQ (COG6030), SctA (COG6009), SctB (COG6010), SctD (COG6011), SctE (COG5613), SctF (COG6012), SctG (COG3126), SctI (COG6013), SctJ (COG4669), SctK (COG6014), SctL (COG1317), SctN (COG1157), SctO (COG6015), SctP (COG6016), SctR (COG4790), SctS (COG4794), SctT (COG4791), SctU (COG4792), SctV (COG4789), SctW (COG6017), SycN (COG6023), TyeA (COG6024), YlqH (COG2257), YopE (COG6025), YopH (COG5599), YopM (COG4886), YopP (COG6026), YopR (COG6028), YopT (COG6029), YscB (COG6020), YscE (COG6019), YscG (COG6018), YscX (COG6022)
